Brassica napus (part 4 of 7)

GT2
  BRNAS0_A02P04120.1_BNARCCS0 [CAP9882915.1]
  BRNAS0_A09P26620.1_BNARCCS0 (fragment) [CAP9835333.1]
  BRNAS0_C04P58120.1_BNARCCS0 [CAP9749642.1]
  BRNAS0_A01P05630.1_BNARCCS0 [CAP9892766.1]
  BRNAS0_C01P59190.1_BNARCCS0 (fragment) [CAP9814729.1]
  BRNAS0_C09P68710.1_BNARCCS0 [CAP9694727.1]
  BRNAS0_A07P14490.1_BNARCCS0 [CAP9902558.1]
  BRNAS0_C09P57400.1_BNARCCS0 [CAP9687047.1]
  BRNAS0_A05P22570.1_BNARCCS0 [CAP9908527.1]
  BRNAS0_C06P16690.1_BNARCCS0 [CAP9847451.1]
  BRNAS0_C03P21480.1_BNARCCS0 [CAP9617162.1]
  BRNAS0_A05P07380.1_BNARCCS0 (fragment) [CAP9907008.1]
  BRNAS0_A09P50690.1_BNARCCS0 [CAP9840687.1]
  BRNAS0_A10P10130.1_BNARCCS0 (fragment) [CAP9917782.1]
  BRNAS0_A05P35130.1_BNARCCS0 [CAP9909783.1]
  BRNAS0_A09P43880.1_BNARCCS0 [CAP9839485.1]
  BRNAS0_C03P58850.1_BNARCCS0 [CAP9637043.1]
  BRNAS0_C06P16700.1_BNARCCS0 [CAP9847453.1]
  BRNAS0_C07P63190.1_BNARCCS0 [CAP9774666.1]
  BRNAS0_C03P89490.1_BNARCCS0 [CAP9651501.1]
  BRNAS0_C02P50210.1_BNARCCS0 (fragment) [CAP9721021.1]
  BRNAS0_A01P27120.1_BNARCCS0 (fragment) [CAP9896849.1]
  BRNAS0_C05P38490.1_BNARCCS0 [CAP9785594.1]
  BRNAS0_C04P60080.1_BNARCCS0 (fragment) [CAP9750618.1]
  BRNAS0_A06P27760.1_BNARCCS0 [CAP9862334.1]
  BRNAS0_C07P53220.1_BNARCCS0 [CAP9772011.1]
  BRNAS0_C03P31880.1_BNARCCS0 [CAP9623197.1]
  BRNAS0_A03P52570.1_BNARCCS0 [CAP9878210.1]
  BRNAS0_C03P08260.1_BNARCCS0 [CAP9608750.1]
  BRNAS0_C05P17990.1_BNARCCS0 [CAP9779804.1]
  BRNAS0_A09P06030.1_BNARCCS0 [CAP9829426.1]
  BRNAS0_A10P21930.1_BNARCCS0 [CAP9918962.1]
  BRNAS0_A02P22110.1_BNARCCS0 [CAP9887388.1]
  BRNAS0_A03P34020.1_BNARCCS0 [CAP9874028.1]
  BRNAS0_C06P10570.1_BNARCCS0 (fragment) [CAP9846339.1]
  BRNAS0_A01P27100.1_BNARCCS0 (fragment) [CAP9896845.1]
  BRNAS0_C08P08330.1_BNARCCS0 (fragment) [CAP9817408.1]
  BRNAS0_A03P08050.1_BNARCCS0 [CAP9867565.1]
  BRNAS0_C04P15520.1_BNARCCS0 (fragment) [CAP9732635.1]
  BRNAS0_A09P36390.1_BNARCCS0 [CAP9837987.1]
  BRNAS0_C01P00300.1_BNARCCS0 [CAP9792784.1]
  BRNAS0_C01P07210.1_BNARCCS0 [CAP9795505.1]
  BRNAS0_A01P14410.1_BNARCCS0 (fragment) [CAP9894392.1]
  BRNAS0_C04P15530.1_BNARCCS0 (fragment) [CAP9732639.1]
  BRNAS0_C01P06520.1_BNARCCS0 [CAP9795231.1]
  BRNAS0_C03P24560.1_BNARCCS0 (fragment) [CAP9618927.1]
  BRNAS0_C02P01190.1_BNARCCS0 (fragment) [CAP9696940.1]
  BRNAS0_A10P01240.1_BNARCCS0 [CAP9916893.1]
  BRNAS0_C05P01380.1_BNARCCS0 [CAP9775453.1]
  BRNAS0_A02P43270.1_BNARCCS0 [CAP9891300.1]
  BRNAS0_A03P49580.1_BNARCCS0 [CAP9877378.1]
  BRNAS0_C03P02350.1_BNARCCS0 [CAP9604885.1]
  BRNAS0_C07P58920.1_BNARCCS0 [CAP9773593.1]
  BRNAS0_C07P49650.1_BNARCCS0 [CAP9771005.1]
  BRNAS0_C09P03720.1_BNARCCS0 [CAP9653700.1]
  BRNAS0_C01P57090.1_BNARCCS0 [CAP9814101.1]
  BRNAS0_C07P27210.1_BNARCCS0 [CAP9764564.1]
  BRNAS0_C05P55980.1_BNARCCS0 [CAP9790149.1]
  BRNAS0_A01P06280.1_BNARCCS0 [CAP9892896.1]
  BRNAS0_C04P58110.1_BNARCCS0 (fragment) [CAP9749637.1]
  BRNAS0_C04P60770.1_BNARCCS0 (fragment) [CAP9750920.1]
  BRNAS0_C03P09140.1_BNARCCS0 [CAP9609373.1]
  BRNAS0_A03P47960.1_BNARCCS0 [CAP9876893.1]
  BRNAS0_A05P16090.1_BNARCCS0 [CAP9907879.1]
  BRNAS0_C01P18290.1_BNARCCS0 [CAP9799744.1]
  BRNAS0_C03P83800.1_BNARCCS0 (fragment) [CAP9648699.1]
  BRNAS0_A03P02060.1_BNARCCS0 [CAP9866062.1]
  BRNAS0_A03P27190.1_BNARCCS0 [CAP9872124.1]
  BRNAS0_A03P04040.1_BNARCCS0 [CAP9866458.1]
  BRNAS0_A03P01300.1_BNARCCS0 [CAP9865910.1]
  BRNAS0_C09P09970.1_BNARCCS0 [CAP9656721.1]
  BRNAS0_C07P20630.1_BNARCCS0 [CAP9762663.1]
  BRNAS0_A06P36470.1_BNARCCS0 [CAP9863875.1]
  BRNAS0_C08P08340.1_BNARCCS0 (fragment) [CAP9817411.1]
  BRNAS0_C07P23720.1_BNARCCS0 [CAP9763556.1]
  BRNAS0_A08P22310.1_BNARCCS0 (fragment) [CAP9912265.1]
  BRNAS0_C03P04430.1_BNARCCS0 [CAP9606107.1]
  BRNAS0_A06P43400.1_BNARCCS0 [CAP9865261.1]
  BRNAS0_C09P56700.1_BNARCCS0 [CAP9686628.1]
  BRNAS0_C05P21500.1_BNARCCS0 [CAP9780855.1]
  BRNAS0_C04P58700.1_BNARCCS0 [CAP9749934.1]
  BRNAS0_A03P07250.1_BNARCCS0 [CAP9867324.1]
  BRNAS0_C04P60850.1_BNARCCS0 [CAP9750952.1]
  BRNAS0_A03P21390.1_BNARCCS0 [CAP9870903.1]
  BRNAS0_A06P20120.1_BNARCCS0 (fragment) [CAP9860320.1]
  BRNAS0_A05P06420.1_BNARCCS0 [CAP9906912.1]
  BRNAS0_A10P30890.1_BNARCCS0 [CAP9919858.1]
  BRNAS0_A04P25330.1_BNARCCS0 [CAP9916161.1]
  BRNAS0_A01P00270.1_BNARCCS0 [CAP9891694.1]
  BRNAS0_A06P15670.1_BNARCCS0 [CAP9859430.1]
  BRNAS0_C07P58510.1_BNARCCS0 [CAP9773480.1]
  BRNAS0_C04P38880.1_BNARCCS0 (fragment) [CAP9740571.1]
  BRNAS0_C08P38010.1_BNARCCS0 [CAP9823880.1]
  BRNAS0_A03P58200.1_BNARCCS0 [CAP9879896.1]
  BRNAS0_C02P07190.1_BNARCCS0 (fragment) [CAP9700373.1]
  BRNAS0_A08P06690.1_BNARCCS0 [CAP9910703.1]
  BRNAS0_A10P17300.1_BNARCCS0 [CAP9918499.1]
  BRNAS0_A07P12730.1_BNARCCS0 [CAP9902206.1]
  BRNAS0_A03P10430.1_BNARCCS0 [CAP9868280.1]
  BRNAS0_A09P00850.1_BNARCCS0 [CAP9828390.1]
  BRNAS0_C03P01550.1_BNARCCS0 [CAP9604421.1]
  BRNAS0_A01P27110.1_BNARCCS0 (fragment) [CAP9896847.1]
  BRNAS0_A08P00220.1_BNARCCS0 [CAP9910056.1]
  BRNAS0_A02P03810.1_BNARCCS0 [CAP9882822.1]
  BRNAS0_C07P47920.1_BNARCCS0 [CAP9770626.1]
  BRNAS0_C07P37370.1_BNARCCS0 [CAP9767670.1]
  BRNAS0_A02P07050.1_BNARCCS0 [CAP9883794.1]
  BRNAS0_A05P16080.1_BNARCCS0 [CAP9907878.1]
  BRNAS0_C04P07760.1_BNARCCS0 [CAP9729596.1]
  BRNAS0_C04P58130.1_BNARCCS0 (fragment) [CAP9749647.1]
  BRNAS0_A01P14420.1_BNARCCS0 [CAP9894394.1]
  BRNAS0_C02P62560.1_BNARCCS0 [CAP9725828.1]
  BRNAS0_C01P18280.1_BNARCCS0 (fragment) [CAP9799740.1]
  BRNAS0_A10P21300.1_BNARCCS0 [CAP9918899.1]
  BRNAS0_A05P11590.1_BNARCCS0 [CAP9907429.1]
  BRNAS0_A03P58660.1_BNARCCS0 [CAP9880034.1]
  BRNAS0_C02P53570.1_BNARCCS0 [CAP9722321.1]
  BRNAS0_A03P18990.1_BNARCCS0 [CAP9870423.1]
  BRNAS0_C08P45360.1_BNARCCS0 [CAP9825350.1]
  BRNAS0_C03P11750.1_BNARCCS0 [CAP9611099.1]
  BRNAS0_C02P11140.1_BNARCCS0 [CAP9702685.1]
  BRNAS0_C02P06870.1_BNARCCS0 [CAP9700183.1]
GT2+GT2+GT2
  BRNAS0_A04P23210.1_BNARCCS0 [CAP9915949.1]
GT4
  BRNAS0_C03P00520.1_BNARCCS0 (fragment) [CAP9603802.1]
  BRNAS0_C07P42410.1_BNARCCS0 [CAP9769066.1]
  BRNAS0_C03P11000.1_BNARCCS0 [CAP9610573.1]
  BRNAS0_A05P17730.1_BNARCCS0 [CAP9908043.1]
  BRNAS0_C06P46890.1_BNARCCS0 [CAP9853894.1]
  BRNAS0_A03P49950.1_BNARCCS0 [CAP9877489.1]
  BRNAS0_C03P05270.1_BNARCCS0 [CAP9606701.1]
  BRNAS0_A10P18190.1_BNARCCS0 [CAP9918588.1]
  BRNAS0_C02P41800.1_BNARCCS0 [CAP9718309.1]
  BRNAS0_A06P14940.1_BNARCCS0 [CAP9859284.1]
  BRNAS0_A10P32070.1_BNARCCS0 [CAP9919976.1]
  BRNAS0_C06P33900.1_BNARCCS0 [CAP9851503.1]
  BRNAS0_A03P09860.1_BNARCCS0 [CAP9868109.1]
  BRNAS0_A01P40180.1_BNARCCS0 [CAP9899347.1]
  BRNAS0_A02P23020.1_BNARCCS0 (fragment) [CAP9887570.1]
  BRNAS0_C07P39630.1_BNARCCS0 [CAP9768309.1]
  BRNAS0_C09P52900.1_BNARCCS0 [CAP9684067.1]
  BRNAS0_A06P32170.1_BNARCCS0 [CAP9863112.1]
  BRNAS0_A05P30330.1_BNARCCS0 [CAP9909303.1]
  BRNAS0_C03P00530.1_BNARCCS0 (fragment) [CAP9603808.1]
  BRNAS0_C09P63850.1_BNARCCS0 (fragment) [CAP9691367.1]
  BRNAS0_A07P28230.1_BNARCCS0 (fragment) [CAP9904798.1]
  BRNAS0_A01P10680.1_BNARCCS0 [CAP9893656.1]
  BRNAS0_A05P14770.1_BNARCCS0 [CAP9907747.1]
  BRNAS0_A07P28060.1_BNARCCS0 [CAP9904781.1]
  BRNAS0_C09P01730.1_BNARCCS0 [CAP9652827.1]
  BRNAS0_C05P17090.1_BNARCCS0 [CAP9779534.1]
  BRNAS0_A07P41390.1_BNARCCS0 [CAP9906114.1]
  BRNAS0_C06P14220.1_BNARCCS0 [CAP9846957.1]
  BRNAS0_A02P05730.1_BNARCCS0 [CAP9883398.1]
  BRNAS0_C09P52360.1_BNARCCS0 [CAP9683686.1]
  BRNAS0_C08P04360.1_BNARCCS0 (fragment) [CAP9816217.1]
  BRNAS0_A10P31700.1_BNARCCS0 [CAP9919939.1]
  BRNAS0_A03P00390.1_BNARCCS0 [CAP9865728.1]
  BRNAS0_C06P51530.1_BNARCCS0 [CAP9854822.1]
  BRNAS0_C02P09630.1_BNARCCS0 [CAP9701803.1]
  BRNAS0_C01P52600.1_BNARCCS0 [CAP9812805.1]
  BRNAS0_A04P28390.1_BNARCCS0 (fragment) [CAP9916467.1]
  BRNAS0_C02P45870.1_BNARCCS0 (fragment) [CAP9719439.1]
  BRNAS0_C03P25090.1_BNARCCS0 (fragment) [CAP9619247.1]
  BRNAS0_A02P23030.1_BNARCCS0 (fragment) [CAP9887572.1]
  BRNAS0_A07P37230.1_BNARCCS0 [CAP9905698.1]
  BRNAS0_C08P23560.1_BNARCCS0 (fragment) [CAP9821317.1]
  BRNAS0_C09P00470.1_BNARCCS0 [CAP9652311.1]
  BRNAS0_C02P13040.1_BNARCCS0 [CAP9703834.1]
  BRNAS0_C04P07070.1_BNARCCS0 [CAP9729319.1]
  BRNAS0_C06P33680.1_BNARCCS0 [CAP9851438.1]
  BRNAS0_A06P34460.1_BNARCCS0 [CAP9863473.1]
  BRNAS0_A05P05810.1_BNARCCS0 [CAP9906851.1]
  BRNAS0_C05P50060.1_BNARCCS0 [CAP9788837.1]
  BRNAS0_C07P50100.1_BNARCCS0 [CAP9771140.1]
  BRNAS0_A10P03120.1_BNARCCS0 [CAP9917081.1]
  BRNAS0_C05P03020.1_BNARCCS0 [CAP9775931.1]
  BRNAS0_C05P55000.1_BNARCCS0 [CAP9789998.1]
  BRNAS0_A10P18590.1_BNARCCS0 [CAP9918628.1]
  BRNAS0_C06P18080.1_BNARCCS0 [CAP9847695.1]
  BRNAS0_A03P04620.1_BNARCCS0 [CAP9866602.1]
  BRNAS0_A02P08360.1_BNARCCS0 [CAP9884187.1]
  BRNAS0_A05P34450.1_BNARCCS0 [CAP9909715.1]
  BRNAS0_C09P69660.1_BNARCCS0 [CAP9695394.1]
  BRNAS0_C09P70070.1_BNARCCS0 (fragment) [CAP9695645.1]
GT5
  BRNAS0_C05P37470.1_BNARCCS0 [CAP9785306.1]
  BRNAS0_A06P28760.1_BNARCCS0 [CAP9862534.1]
  BRNAS0_A05P22010.1_BNARCCS0 [CAP9908471.1]
  BRNAS0_C01P58040.1_BNARCCS0 (fragment) [CAP9814385.1]
  BRNAS0_C05P63290.1_BNARCCS0 [CAP9792162.1]
  BRNAS0_C01P58340.1_BNARCCS0 (fragment) [CAP9814475.1]
  BRNAS0_A06P31250.1_BNARCCS0 [CAP9863020.1]
  BRNAS0_C07P43370.1_BNARCCS0 [CAP9769332.1]
  BRNAS0_C03P57330.1_BNARCCS0 [CAP9636287.1]
  BRNAS0_C05P19280.1_BNARCCS0 (fragment) [CAP9780191.1]
  BRNAS0_A08P12320.1_BNARCCS0 [CAP9911266.1]
  BRNAS0_C05P19270.1_BNARCCS0 (fragment) [CAP9780188.1]
  BRNAS0_C08P16120.1_BNARCCS0 [CAP9819536.1]
GT8
  BRNAS0_C02P24040.1_BNARCCS0 (fragment) [CAP9710073.1]
  BRNAS0_C05P46280.1_BNARCCS0 (fragment) [CAP9787782.1]
  BRNAS0_C04P08600.1_BNARCCS0 [CAP9729928.1]
  BRNAS0_C07P20600.1_BNARCCS0 [CAP9762656.1]
  BRNAS0_A10P22470.1_BNARCCS0 (fragment) [CAP9919016.1]
  BRNAS0_A09P16050.1_BNARCCS0 (fragment) [CAP9832267.1]
  BRNAS0_C02P06090.1_BNARCCS0 [CAP9699764.1]
  BRNAS0_A01P34700.1_BNARCCS0 [CAP9898290.1]
  BRNAS0_C03P07760.1_BNARCCS0 [CAP9608400.1]
  BRNAS0_C09P38010.1_BNARCCS0 (fragment) [CAP9674884.1]
  BRNAS0_A03P06670.1_BNARCCS0 [CAP9867150.1]
  BRNAS0_C02P41860.1_BNARCCS0 (fragment) [CAP9718327.1]
  BRNAS0_A04P25380.1_BNARCCS0 [CAP9916166.1]
  BRNAS0_C08P49200.1_BNARCCS0 (fragment) [CAP9826118.1]
  BRNAS0_A01P41890.1_BNARCCS0 [CAP9899649.1]
  BRNAS0_C08P43690.1_BNARCCS0 [CAP9825016.1]
  BRNAS0_C08P42250.1_BNARCCS0 [CAP9824728.1]
  BRNAS0_C03P69500.1_BNARCCS0 (fragment) [CAP9642111.1]
  BRNAS0_A08P28220.1_BNARCCS0 [CAP9912856.1]
  BRNAS0_A08P27240.1_BNARCCS0 [CAP9912758.1]
  BRNAS0_C05P59710.1_BNARCCS0 [CAP9791115.1]
  BRNAS0_C04P00510.1_BNARCCS0 (fragment) [CAP9726796.1]
  BRNAS0_C08P55510.1_BNARCCS0 [CAP9827225.1]
  BRNAS0_C09P03750.1_BNARCCS0 [CAP9653715.1]
  BRNAS0_C04P55890.1_BNARCCS0 [CAP9748530.1]
  BRNAS0_A02P04720.1_BNARCCS0 [CAP9883095.1]
  BRNAS0_A09P16550.1_BNARCCS0 (fragment) [CAP9832417.1]
  BRNAS0_A10P21700.1_BNARCCS0 (fragment) [CAP9918939.1]
  BRNAS0_C05P16660.1_BNARCCS0 [CAP9779413.1]
  BRNAS0_C01P24710.1_BNARCCS0 [CAP9802250.1]
  BRNAS0_A09P54170.1_BNARCCS0 (fragment) [CAP9841383.1]
  BRNAS0_A06P13730.1_BNARCCS0 [CAP9859042.1]
  BRNAS0_A04P21540.1_BNARCCS0 [CAP9915782.1]
  BRNAS0_C04P20690.1_BNARCCS0 (fragment) [CAP9734560.1]
  BRNAS0_C05P19120.1_BNARCCS0 [CAP9780143.1]
  BRNAS0_C04P28620.1_BNARCCS0 [CAP9737678.1]
  BRNAS0_A05P00730.1_BNARCCS0 [CAP9906343.1]
  BRNAS0_A03P13870.1_BNARCCS0 (fragment) [CAP9869315.1]
  BRNAS0_A08P16260.1_BNARCCS0 [CAP9911660.1]
  BRNAS0_C09P58260.1_BNARCCS0 [CAP9687584.1]
  BRNAS0_A06P14530.1_BNARCCS0 [CAP9859202.1]
  BRNAS0_C07P37390.1_BNARCCS0 [CAP9767676.1]
  BRNAS0_A07P24330.1_BNARCCS0 [CAP9904408.1]
  BRNAS0_A07P06540.1_BNARCCS0 [CAP9901086.1]
  BRNAS0_A09P50750.1_BNARCCS0 [CAP9840699.1]
  BRNAS0_A03P30140.1_BNARCCS0 [CAP9873010.1]
  BRNAS0_A08P33080.1_BNARCCS0 [CAP9913342.1]
  BRNAS0_A03P08580.1_BNARCCS0 [CAP9867724.1]
  BRNAS0_C08P57790.1_BNARCCS0 [CAP9827510.1]
  BRNAS0_C08P27620.1_BNARCCS0 [CAP9822129.1]
  BRNAS0_A09P21580.1_BNARCCS0 (fragment) [CAP9833820.1]
  BRNAS0_C01P57810.1_BNARCCS0 [CAP9814317.1]
  BRNAS0_C07P45720.1_BNARCCS0 [CAP9770016.1]
  BRNAS0_C06P43510.1_BNARCCS0 [CAP9853420.1]
  BRNAS0_C03P15670.1_BNARCCS0 (fragment) [CAP9613762.1]
  BRNAS0_C03P40080.1_BNARCCS0 [CAP9627969.1]
  BRNAS0_C02P33740.1_BNARCCS0 (fragment) [CAP9715327.1]
  BRNAS0_C02P38220.1_BNARCCS0 [CAP9717242.1]
  BRNAS0_C08P25570.1_BNARCCS0 (fragment) [CAP9821719.1]
  BRNAS0_C03P38030.1_BNARCCS0 [CAP9626735.1]
  BRNAS0_A03P31630.1_BNARCCS0 [CAP9873372.1]
  BRNAS0_A09P14610.1_BNARCCS0 (fragment) [CAP9831835.1]
  BRNAS0_A10P11280.1_BNARCCS0 [CAP9917897.1]
  BRNAS0_A09P00880.1_BNARCCS0 [CAP9828396.1]
  BRNAS0_C09P21000.1_BNARCCS0 [CAP9663519.1]
  BRNAS0_A03P20730.1_BNARCCS0 [CAP9870771.1]
  BRNAS0_A06P36450.1_BNARCCS0 [CAP9863871.1]
  BRNAS0_C01P44310.1_BNARCCS0 [CAP9809874.1]
  BRNAS0_A09P46180.1_BNARCCS0 [CAP9839945.1]
  BRNAS0_C05P15880.1_BNARCCS0 [CAP9779227.1]
  BRNAS0_C07P10970.1_BNARCCS0 [CAP9759378.1]
  BRNAS0_C04P12250.1_BNARCCS0 [CAP9731332.1]
  BRNAS0_C09P23450.1_BNARCCS0 [CAP9665191.1]
  BRNAS0_C08P17090.1_BNARCCS0 [CAP9819740.1]
  BRNAS0_C09P21700.1_BNARCCS0 (fragment) [CAP9664016.1]
  BRNAS0_C07P63110.1_BNARCCS0 (fragment) [CAP9774642.1]
  BRNAS0_C05P54620.1_BNARCCS0 (fragment) [CAP9789922.1]
  BRNAS0_C03P23820.1_BNARCCS0 [CAP9618481.1]
  BRNAS0_C03P82540.1_BNARCCS0 [CAP9648195.1]
  BRNAS0_C08P55300.1_BNARCCS0 [CAP9827204.1]
  BRNAS0_C07P07780.1_BNARCCS0 [CAP9758137.1]
  BRNAS0_A02P11140.1_BNARCCS0 [CAP9884950.1]
  BRNAS0_A04P27400.1_BNARCCS0 [CAP9916368.1]
  BRNAS0_A06P16520.1_BNARCCS0 [CAP9859600.1]
  BRNAS0_A09P16320.1_BNARCCS0 (fragment) [CAP9832348.1]
  BRNAS0_A08P28650.1_BNARCCS0 [CAP9912899.1]
  BRNAS0_A08P19560.1_BNARCCS0 [CAP9911990.1]
  BRNAS0_C04P30420.1_BNARCCS0 (fragment) [CAP9738099.1]
  BRNAS0_A01P19860.1_BNARCCS0 [CAP9895482.1]
  BRNAS0_C02P24160.1_BNARCCS0 (fragment) [CAP9710142.1]
  BRNAS0_C02P16770.1_BNARCCS0 [CAP9705982.1]
  BRNAS0_C09P23010.1_BNARCCS0 [CAP9664878.1]
  BRNAS0_C04P63190.1_BNARCCS0 [CAP9752120.1]
  BRNAS0_C07P10080.1_BNARCCS0 (fragment) [CAP9759022.1]
  BRNAS0_C08P04370.1_BNARCCS0 (fragment) [CAP9816220.1]
  BRNAS0_C08P25560.1_BNARCCS0 [CAP9821717.1]
  BRNAS0_C08P19620.1_BNARCCS0 [CAP9820467.1]
  BRNAS0_C08P26140.1_BNARCCS0 [CAP9821833.1]
  BRNAS0_A09P61480.1_BNARCCS0 [CAP9843557.1]
  BRNAS0_C04P69040.1_BNARCCS0 [CAP9754800.1]
  BRNAS0_A10P11040.1_BNARCCS0 (fragment) [CAP9917873.1]
  BRNAS0_A03P42280.1_BNARCCS0 [CAP9875680.1]
  BRNAS0_C03P32780.1_BNARCCS0 (fragment) [CAP9623693.1]
  BRNAS0_C04P60910.1_BNARCCS0 [CAP9750981.1]
  BRNAS0_A09P62350.1_BNARCCS0 [CAP9843788.1]
  BRNAS0_C01P35570.1_BNARCCS0 [CAP9806445.1]
  BRNAS0_C04P01300.1_BNARCCS0 [CAP9727110.1]
  BRNAS0_A10P04950.1_BNARCCS0 [CAP9917264.1]
  BRNAS0_A05P07030.1_BNARCCS0 [CAP9906973.1]
  BRNAS0_A09P49170.1_BNARCCS0 [CAP9840383.1]
  BRNAS0_A07P16550.1_BNARCCS0 [CAP9902970.1]
  BRNAS0_A09P14590.1_BNARCCS0 [CAP9831829.1]
  BRNAS0_A09P59570.1_BNARCCS0 (fragment) [CAP9842983.1]
  BRNAS0_C08P45410.1_BNARCCS0 [CAP9825360.1]
  BRNAS0_C03P51970.1_BNARCCS0 [CAP9633738.1]
  BRNAS0_A01P28190.1_BNARCCS0 [CAP9897063.1]
  BRNAS0_C08P40600.1_BNARCCS0 [CAP9824398.1]
  BRNAS0_C08P10950.1_BNARCCS0 (fragment) [CAP9818074.1]
  BRNAS0_A09P59520.1_BNARCCS0 [CAP9842968.1]
  BRNAS0_C09P42390.1_BNARCCS0 [CAP9677796.1]
  BRNAS0_C05P04880.1_BNARCCS0 [CAP9776369.1]
  BRNAS0_C01P56230.1_BNARCCS0 [CAP9813845.1]
  BRNAS0_A01P04620.1_BNARCCS0 [CAP9892564.1]
  BRNAS0_C08P19610.1_BNARCCS0 [CAP9820465.1]
  BRNAS0_A01P37960.1_BNARCCS0 (fragment) [CAP9898942.1]
  BRNAS0_C02P08210.1_BNARCCS0 [CAP9700958.1]
  BRNAS0_A07P22710.1_BNARCCS0 [CAP9904144.1]
  BRNAS0_C03P37840.1_BNARCCS0 [CAP9626622.1]
  BRNAS0_A07P12710.1_BNARCCS0 [CAP9902202.1]
  BRNAS0_C05P09690.1_BNARCCS0 (fragment) [CAP9777586.1]
  BRNAS0_C07P23260.1_BNARCCS0 (fragment) [CAP9763418.1]
  BRNAS0_A05P34100.1_BNARCCS0 (fragment) [CAP9909680.1]
  BRNAS0_A05P09260.1_BNARCCS0 [CAP9907196.1]
  BRNAS0_A03P33400.1_BNARCCS0 [CAP9873895.1]
  BRNAS0_C04P09600.1_BNARCCS0 (fragment) [CAP9730329.1]
  BRNAS0_A07P34670.1_BNARCCS0 [CAP9905442.1]
  BRNAS0_C06P28070.1_BNARCCS0 [CAP9849750.1]
  BRNAS0_C06P25580.1_BNARCCS0 [CAP9849111.1]
  BRNAS0_C05P22160.1_BNARCCS0 (fragment) [CAP9781053.1]
  BRNAS0_A09P35900.1_BNARCCS0 [CAP9837889.1]
  BRNAS0_C01P05280.1_BNARCCS0 [CAP9794734.1]
  BRNAS0_A02P25050.1_BNARCCS0 [CAP9887976.1]
  BRNAS0_C03P09710.1_BNARCCS0 [CAP9609770.1]
GT10
  BRNAS0_A05P27110.1_BNARCCS0 [CAP9908981.1]
  BRNAS0_C08P03850.1_BNARCCS0 [CAP9816064.1]
  BRNAS0_C06P04480.1_BNARCCS0 [CAP9845121.1]
  BRNAS0_C05P45260.1_BNARCCS0 [CAP9787475.1]
  BRNAS0_A07P36240.1_BNARCCS0 [CAP9905599.1]
  BRNAS0_A06P03030.1_BNARCCS0 [CAP9856136.1]
  BRNAS0_A08P03600.1_BNARCCS0 [CAP9910394.1]
  BRNAS0_C06P45530.1_BNARCCS0 [CAP9853622.1]
GT13
  BRNAS0_C07P63150.1_BNARCCS0 [CAP9774654.1]
GT14
  BRNAS0_C07P55530.1_BNARCCS0 (fragment) [CAP9772701.1]
  BRNAS0_C04P10150.1_BNARCCS0 [CAP9730498.1]
  BRNAS0_C04P42860.1_BNARCCS0 [CAP9742122.1]
  BRNAS0_A07P18750.1_BNARCCS0 [CAP9903410.1]
  BRNAS0_C05P32850.1_BNARCCS0 (fragment) [CAP9783984.1]
  BRNAS0_A08P01750.1_BNARCCS0 [CAP9910209.1]
  BRNAS0_A07P35500.1_BNARCCS0 (fragment) [CAP9905525.1]
  BRNAS0_C03P87140.1_BNARCCS0 (fragment) [CAP9650350.1]
  BRNAS0_C02P05840.1_BNARCCS0 [CAP9699637.1]
  BRNAS0_A02P18090.1_BNARCCS0 [CAP9886584.1]
  BRNAS0_A01P17850.1_BNARCCS0 [CAP9895080.1]
  BRNAS0_C07P55470.1_BNARCCS0 [CAP9772683.1]
  BRNAS0_C06P19210.1_BNARCCS0 [CAP9847862.1]
  BRNAS0_A04P26740.1_BNARCCS0 [CAP9916302.1]
  BRNAS0_C06P08520.1_BNARCCS0 [CAP9845929.1]
  BRNAS0_C01P38170.1_BNARCCS0 [CAP9807467.1]
  BRNAS0_A01P30000.1_BNARCCS0 [CAP9897425.1]
  BRNAS0_C09P18920.1_BNARCCS0 (fragment) [CAP9662112.1]
  BRNAS0_C02P28390.1_BNARCCS0 [CAP9712589.1]
  BRNAS0_A06P00590.1_BNARCCS0 [CAP9855508.1]
  BRNAS0_C05P32820.1_BNARCCS0 (fragment) [CAP9783975.1]
  BRNAS0_A07P29170.1_BNARCCS0 [CAP9904892.1]
  BRNAS0_A01P41480.1_BNARCCS0 [CAP9899567.1]
  BRNAS0_A02P02770.1_BNARCCS0 [CAP9882511.1]
  BRNAS0_A03P54910.1_BNARCCS0 [CAP9878910.1]
  BRNAS0_C06P44670.1_BNARCCS0 [CAP9853536.1]
  BRNAS0_A10P01910.1_BNARCCS0 [CAP9916960.1]
  BRNAS0_C03P87170.1_BNARCCS0 [CAP9650365.1]
  BRNAS0_A05P30960.1_BNARCCS0 [CAP9909366.1]
  BRNAS0_A05P07950.1_BNARCCS0 [CAP9907065.1]
  BRNAS0_C08P17620.1_BNARCCS0 [CAP9819897.1]
  BRNAS0_C01P47650.1_BNARCCS0 [CAP9811124.1]
  BRNAS0_C01P22540.1_BNARCCS0 [CAP9801411.1]
  BRNAS0_C05P50870.1_BNARCCS0 [CAP9789050.1]
  BRNAS0_C03P35320.1_BNARCCS0 [CAP9625197.1]
  BRNAS0_C03P87220.1_BNARCCS0 [CAP9650388.1]
  BRNAS0_A08P19170.1_BNARCCS0 [CAP9911951.1]
  BRNAS0_C06P35490.1_BNARCCS0 [CAP9851980.1]
  BRNAS0_A04P11960.1_BNARCCS0 [CAP9914824.1]
  BRNAS0_A03P29510.1_BNARCCS0 [CAP9872822.1]
  BRNAS0_A01P37570.1_BNARCCS0 [CAP9898864.1]
GT16
  BRNAS0_A03P42840.1_BNARCCS0 [CAP9875788.1]
  BRNAS0_C03P52850.1_BNARCCS0 [CAP9634173.1]
GT17
  BRNAS0_C07P36820.1_BNARCCS0 [CAP9767531.1]
  BRNAS0_C02P05360.1_BNARCCS0 [CAP9699360.1]
  BRNAS0_C05P09910.1_BNARCCS0 [CAP9777652.1]
  BRNAS0_A06P08030.1_BNARCCS0 [CAP9857639.1]
  BRNAS0_C06P37770.1_BNARCCS0 [CAP9852629.1]
  BRNAS0_C08P22890.1_BNARCCS0 [CAP9821183.1]
  BRNAS0_A08P30810.1_BNARCCS0 [CAP9913115.1]
  BRNAS0_C09P11990.1_BNARCCS0 [CAP9657786.1]
  BRNAS0_C03P07270.1_BNARCCS0 [CAP9608064.1]
  BRNAS0_A09P07520.1_BNARCCS0 [CAP9829724.1]
  BRNAS0_A07P30530.1_BNARCCS0 [CAP9905028.1]
  BRNAS0_A02P02410.1_BNARCCS0 [CAP9882403.1]
  BRNAS0_A10P23080.1_BNARCCS0 [CAP9919077.1]
  BRNAS0_A06P36970.1_BNARCCS0 [CAP9863975.1]
  BRNAS0_C09P59240.1_BNARCCS0 [CAP9688269.1]
  BRNAS0_C05P63580.1_BNARCCS0 [CAP9792249.1]
GT19
  BRNAS0_A07P05980.1_BNARCCS0 [CAP9900974.1]
  BRNAS0_C07P10100.1_BNARCCS0 [CAP9759030.1]
GT20
  BRNAS0_C07P55510.1_BNARCCS0 [CAP9772695.1]
  BRNAS0_C06P51350.1_BNARCCS0 [CAP9854786.1]
  BRNAS0_C06P37560.1_BNARCCS0 [CAP9852569.1]
  BRNAS0_A03P63260.1_BNARCCS0 [CAP9881259.1]
  BRNAS0_C05P14430.1_BNARCCS0 (fragment) [CAP9778792.1]
  BRNAS0_A07P30410.1_BNARCCS0 [CAP9905016.1]
  BRNAS0_C05P14400.1_BNARCCS0 [CAP9778783.1]
  BRNAS0_A03P48720.1_BNARCCS0 [CAP9877121.1]
  BRNAS0_C08P02600.1_BNARCCS0 [CAP9815772.1]
  BRNAS0_C04P42510.1_BNARCCS0 [CAP9741960.1]
  BRNAS0_C07P48770.1_BNARCCS0 (fragment) [CAP9770761.1]
  BRNAS0_C07P48780.1_BNARCCS0 (fragment) [CAP9770764.1]
  BRNAS0_C01P35410.1_BNARCCS0 [CAP9806381.1]
  BRNAS0_A06P12200.1_BNARCCS0 [CAP9858732.1]
  BRNAS0_A02P22880.1_BNARCCS0 [CAP9887542.1]
  BRNAS0_A09P09300.1_BNARCCS0 [CAP9830245.1]
  BRNAS0_A03P54950.1_BNARCCS0 [CAP9878922.1]
  BRNAS0_C02P35110.1_BNARCCS0 [CAP9716007.1]
  BRNAS0_C08P28870.1_BNARCCS0 [CAP9822312.1]
  BRNAS0_A07P41240.1_BNARCCS0 [CAP9906099.1]
  BRNAS0_A08P26410.1_BNARCCS0 [CAP9912675.1]
  BRNAS0_A02P17490.1_BNARCCS0 [CAP9886464.1]
  BRNAS0_A06P12230.1_BNARCCS0 [CAP9858741.1]
  BRNAS0_C02P27430.1_BNARCCS0 [CAP9712030.1]
  BRNAS0_C09P13800.1_BNARCCS0 [CAP9658879.1]
  BRNAS0_A01P28020.1_BNARCCS0 [CAP9897029.1]
  BRNAS0_C05P04560.1_BNARCCS0 [CAP9776295.1]
  BRNAS0_A08P34190.1_BNARCCS0 [CAP9913453.1]
  BRNAS0_C01P11110.1_BNARCCS0 (fragment) [CAP9796912.1]
GT21
  BRNAS0_C09P14630.1_BNARCCS0 [CAP9659362.1]
  BRNAS0_A07P00840.1_BNARCCS0 [CAP9900042.1]
  BRNAS0_C08P48360.1_BNARCCS0 [CAP9825950.1]
  BRNAS0_C07P01360.1_BNARCCS0 [CAP9755772.1]
  BRNAS0_A09P53460.1_BNARCCS0 [CAP9841241.1]
  BRNAS0_A09P09880.1_BNARCCS0 [CAP9830418.1]
GT22
  BRNAS0_A02P02660.1_BNARCCS0 [CAP9882478.1]
  BRNAS0_C05P14320.1_BNARCCS0 [CAP9778759.1]
  BRNAS0_A06P12130.1_BNARCCS0 [CAP9858711.1]
  BRNAS0_C05P00060.1_BNARCCS0 (fragment) [CAP9775058.1]
  BRNAS0_A08P29490.1_BNARCCS0 [CAP9912983.1]
  BRNAS0_A03P06280.1_BNARCCS0 (fragment) [CAP9867033.1]
  BRNAS0_C08P24590.1_BNARCCS0 (fragment) [CAP9821523.1]
  BRNAS0_C02P05730.1_BNARCCS0 (fragment) [CAP9699576.1]
  BRNAS0_C08P59760.1_BNARCCS0 [CAP9827904.1]
GT24
  BRNAS0_A07P35590.1_BNARCCS0 [CAP9905534.1]
  BRNAS0_C06P44840.1_BNARCCS0 [CAP9853553.1]
  BRNAS0_C06P35440.1_BNARCCS0 (fragment) [CAP9851965.1]
  BRNAS0_A07P29130.1_BNARCCS0 (fragment) [CAP9904888.1]
GT28
  BRNAS0_C02P09720.1_BNARCCS0 [CAP9701854.1]
  BRNAS0_C06P47170.1_BNARCCS0 [CAP9853950.1]
  BRNAS0_C01P07050.1_BNARCCS0 [CAP9795443.1]
  BRNAS0_A07P37500.1_BNARCCS0 [CAP9905725.1]
  BRNAS0_A01P06120.1_BNARCCS0 [CAP9892864.1]
  BRNAS0_A02P05810.1_BNARCCS0 [CAP9883422.1]
  BRNAS0_C09P11920.1_BNARCCS0 [CAP9657751.1]
  BRNAS0_A03P58290.1_BNARCCS0 [CAP9879923.1]
  BRNAS0_A09P07460.1_BNARCCS0 [CAP9829712.1]
  BRNAS0_C07P58600.1_BNARCCS0 [CAP9773502.1]
GT29
  BRNAS0_C05P06180.1_BNARCCS0 [CAP9776634.1]
  BRNAS0_C08P55670.1_BNARCCS0 [CAP9827241.1]
  BRNAS0_C05P06580.1_BNARCCS0 (fragment) [CAP9776714.1]
  BRNAS0_C01P30270.1_BNARCCS0 (fragment) [CAP9804438.1]
  BRNAS0_A06P04660.1_BNARCCS0 [CAP9856627.1]
  BRNAS0_C03P63170.1_BNARCCS0 [CAP9639005.1]
  BRNAS0_A06P23970.1_BNARCCS0 [CAP9861301.1]
  BRNAS0_A09P59730.1_BNARCCS0 [CAP9843032.1]
GT30
  BRNAS0_A03P02680.1_BNARCCS0 (fragment) [CAP9866186.1]
  BRNAS0_A03P01310.1_BNARCCS0 (fragment) [CAP9865912.1]
  BRNAS0_C09P68700.1_BNARCCS0 [CAP9694720.1]
  BRNAS0_C03P01560.1_BNARCCS0 (fragment) [CAP9604428.1]
  BRNAS0_A10P30880.1_BNARCCS0 [CAP9919857.1]
GT31
  BRNAS0_A09P24010.1_BNARCCS0 [CAP9834548.1]
  BRNAS0_A09P28920.1_BNARCCS0 [CAP9836022.1]
  BRNAS0_A10P03630.1_BNARCCS0 [CAP9917132.1]
  BRNAS0_C05P24110.1_BNARCCS0 (fragment) [CAP9781638.1]
  BRNAS0_C01P52160.1_BNARCCS0 [CAP9812673.1]
  BRNAS0_A08P34600.1_BNARCCS0 [CAP9913494.1]
  BRNAS0_A08P26200.1_BNARCCS0 (fragment) [CAP9912654.1]
  BRNAS0_A10P03610.1_BNARCCS0 [CAP9917130.1]
  BRNAS0_C01P26450.1_BNARCCS0 [CAP9802950.1]
  BRNAS0_A05P34740.1_BNARCCS0 [CAP9909744.1]
  BRNAS0_C05P19780.1_BNARCCS0 [CAP9780340.1]
  BRNAS0_A01P39950.1_BNARCCS0 [CAP9899307.1]
  BRNAS0_C04P44940.1_BNARCCS0 [CAP9743161.1]
  BRNAS0_C05P03400.1_BNARCCS0 [CAP9776020.1]
  BRNAS0_C07P52660.1_BNARCCS0 [CAP9771842.1]
  BRNAS0_C09P46760.1_BNARCCS0 [CAP9680175.1]
  BRNAS0_A02P24570.1_BNARCCS0 [CAP9887880.1]
  BRNAS0_A03P12280.1_BNARCCS0 [CAP9868836.1]
  BRNAS0_A06P18540.1_BNARCCS0 [CAP9860004.1]
  BRNAS0_C03P45090.1_BNARCCS0 [CAP9630467.1]
  BRNAS0_A09P37850.1_BNARCCS0 (fragment) [CAP9838279.1]
  BRNAS0_C06P48090.1_BNARCCS0 [CAP9854134.1]
  BRNAS0_C07P55120.1_BNARCCS0 [CAP9772579.1]
  BRNAS0_C05P05790.1_BNARCCS0 [CAP9776556.1]
  BRNAS0_A10P24420.1_BNARCCS0 (fragment) [CAP9919211.1]
  BRNAS0_A05P17150.1_BNARCCS0 [CAP9907985.1]
  BRNAS0_A07P27480.1_BNARCCS0 [CAP9904723.1]
  BRNAS0_C06P15020.1_BNARCCS0 [CAP9847117.1]
  BRNAS0_C06P50750.1_BNARCCS0 [CAP9854666.1]
  BRNAS0_A07P13750.1_BNARCCS0 [CAP9902410.1]
  BRNAS0_C05P37290.1_BNARCCS0 [CAP9785262.1]
  BRNAS0_C07P20160.1_BNARCCS0 [CAP9762560.1]
  BRNAS0_C09P00250.1_BNARCCS0 [CAP9652214.1]
  BRNAS0_C03P06160.1_BNARCCS0 [CAP9607303.1]
  BRNAS0_A05P07820.1_BNARCCS0 [CAP9907052.1]
  BRNAS0_C06P32790.1_BNARCCS0 [CAP9851168.1]
  BRNAS0_A02P12130.1_BNARCCS0 [CAP9885210.1]
  BRNAS0_A05P31280.1_BNARCCS0 [CAP9909398.1]
  BRNAS0_A09P37840.1_BNARCCS0 [CAP9838277.1]
  BRNAS0_C06P13620.1_BNARCCS0 (fragment) [CAP9846837.1]
  BRNAS0_A09P50290.1_BNARCCS0 [CAP9840607.1]
  BRNAS0_A10P10150.1_BNARCCS0 (fragment) [CAP9917784.1]
  BRNAS0_C08P44920.1_BNARCCS0 [CAP9825262.1]
  BRNAS0_C02P18400.1_BNARCCS0 (fragment) [CAP9706922.1]
  BRNAS0_C09P60510.1_BNARCCS0 [CAP9689139.1]
  BRNAS0_A10P24400.1_BNARCCS0 [CAP9919209.1]
  BRNAS0_A09P35670.1_BNARCCS0 [CAP9837843.1]
  BRNAS0_C01P14390.1_BNARCCS0 [CAP9798203.1]
  BRNAS0_C08P29200.1_BNARCCS0 [CAP9822358.1]
  BRNAS0_C08P01920.1_BNARCCS0 [CAP9815645.1]
  BRNAS0_C05P55510.1_BNARCCS0 [CAP9790100.1]
  BRNAS0_A10P00310.1_BNARCCS0 [CAP9916800.1]
  BRNAS0_A04P18780.1_BNARCCS0 [CAP9915506.1]
  BRNAS0_A04P13590.1_BNARCCS0 [CAP9914987.1]
  BRNAS0_C05P31760.1_BNARCCS0 [CAP9783704.1]
  BRNAS0_A07P12650.1_BNARCCS0 [CAP9902190.1]
  BRNAS0_A01P11620.1_BNARCCS0 [CAP9893834.1]
  BRNAS0_C04P09980.1_BNARCCS0 [CAP9730447.1]
  BRNAS0_A07P40790.1_BNARCCS0 [CAP9906054.1]
  BRNAS0_A08P19370.1_BNARCCS0 [CAP9911971.1]
  BRNAS0_C01P17450.1_BNARCCS0 [CAP9799419.1]
  BRNAS0_C05P22490.1_BNARCCS0 [CAP9781152.1]
  BRNAS0_C07P46890.1_BNARCCS0 [CAP9770367.1]
  BRNAS0_A08P26990.1_BNARCCS0 [CAP9912733.1]
  BRNAS0_C08P27970.1_BNARCCS0 [CAP9822199.1]
  BRNAS0_C09P34200.1_BNARCCS0 [CAP9672286.1]
  BRNAS0_C08P17340.1_BNARCCS0 [CAP9819812.1]
  BRNAS0_C04P16250.1_BNARCCS0 [CAP9732924.1]
  BRNAS0_A09P28610.1_BNARCCS0 [CAP9835930.1]
  BRNAS0_C03P13900.1_BNARCCS0 [CAP9612594.1]
  BRNAS0_C06P13610.1_BNARCCS0 (fragment) [CAP9846835.1]
  BRNAS0_A06P25480.1_BNARCCS0 [CAP9861755.1]
  BRNAS0_A03P37740.1_BNARCCS0 [CAP9874772.1]
  BRNAS0_A07P38290.1_BNARCCS0 [CAP9905804.1]
  BRNAS0_A03P35750.1_BNARCCS0 [CAP9874374.1]
  BRNAS0_A09P61160.1_BNARCCS0 [CAP9843461.1]
  BRNAS0_A08P26180.1_BNARCCS0 [CAP9912652.1]
  BRNAS0_C05P03260.1_BNARCCS0 (fragment) [CAP9775987.1]
  BRNAS0_C09P60520.1_BNARCCS0 [CAP9689146.1]
  BRNAS0_A10P24370.1_BNARCCS0 [CAP9919206.1]
  BRNAS0_A03P54640.1_BNARCCS0 [CAP9878830.1]
  BRNAS0_C09P60530.1_BNARCCS0 (fragment) [CAP9689153.1]
  BRNAS0_C05P00430.1_BNARCCS0 [CAP9775169.1]
  BRNAS0_C01P54930.1_BNARCCS0 [CAP9813457.1]
  BRNAS0_C09P10080.1_BNARCCS0 (fragment) [CAP9656788.1]
  BRNAS0_C01P22020.1_BNARCCS0 (fragment) [CAP9801202.1]
  BRNAS0_A10P24380.1_BNARCCS0 (fragment) [CAP9919207.1]
  BRNAS0_C07P20520.1_BNARCCS0 [CAP9762640.1]
  BRNAS0_C01P47230.1_BNARCCS0 (fragment) [CAP9810955.1]
  BRNAS0_C05P51200.1_BNARCCS0 [CAP9789143.1]
  BRNAS0_C02P37340.1_BNARCCS0 [CAP9716888.1]
  BRNAS0_A10P24410.1_BNARCCS0 (fragment) [CAP9919210.1]
  BRNAS0_C09P40590.1_BNARCCS0 [CAP9676550.1]
  BRNAS0_C03P69170.1_BNARCCS0 [CAP9641944.1]
  BRNAS0_A07P12450.1_BNARCCS0 [CAP9902150.1]
  BRNAS0_C05P03380.1_BNARCCS0 (fragment) [CAP9776016.1]
  BRNAS0_C01P06750.1_BNARCCS0 [CAP9795323.1]
  BRNAS0_C06P12730.1_BNARCCS0 [CAP9846659.1]
  BRNAS0_A10P03500.1_BNARCCS0 (fragment) [CAP9917119.1]
  BRNAS0_C01P39480.1_BNARCCS0 (fragment) [CAP9807990.1]
  BRNAS0_C07P22450.1_BNARCCS0 [CAP9763204.1]
  BRNAS0_A10P14210.1_BNARCCS0 [CAP9918190.1]
  BRNAS0_C04P52160.1_BNARCCS0 [CAP9746704.1]
  BRNAS0_A05P12320.1_BNARCCS0 [CAP9907502.1]
  BRNAS0_C09P60540.1_BNARCCS0 (fragment) [CAP9689160.1]
  BRNAS0_A01P21290.1_BNARCCS0 [CAP9895768.1]
  BRNAS0_A04P26660.1_BNARCCS0 (fragment) [CAP9916294.1]
  BRNAS0_C08P57460.1_BNARCCS0 (fragment) [CAP9827444.1]
  BRNAS0_A01P13870.1_BNARCCS0 [CAP9894284.1]
  BRNAS0_A01P05850.1_BNARCCS0 [CAP9892810.1]
  BRNAS0_A03P52070.1_BNARCCS0 [CAP9878060.1]
  BRNAS0_A06P04340.1_BNARCCS0 [CAP9856531.1]
  BRNAS0_C03P61580.1_BNARCCS0 [CAP9638302.1]
  BRNAS0_A03P46940.1_BNARCCS0 [CAP9876587.1]